# Nucleocytoplasmic transport - Mirounga angustirostris (Northern elephant seal)
KEGG pathway mano03013
Organism: Mirounga angustirostris (Northern elephant seal) (Eukaryotes > Animals > Mammals > Carnivora)
Derived from the reference map by orthology, which does not show that the pathway is active here.
Only part of this genome's gene assignments is listed here.
Class: Genetic Information Processing > Translation

The exchange of molecules between the nucleus and cytoplasm is mediated through nuclear pore complexes (NPCs) embedded in the nuclear envelope. The NPC is composed of highly conserved, distinct structural modules: the inner pore ring, the cytoplasmic and nuclear rings as well as the cytoplasmic filaments and the nuclear basket. Nuclear transport receptors (e.g. importins and exportins) mediate translocation of cargos through the NPC. Cargo proteins harbouring a nuclear export signal (NES) bind to exportins and Ran-GTP to form an export complex in the nucleoplasm. Nuclear export of bulk mRNA is provided by the non-karyopherin transport proteins TAP-p15 in a Ran-GTP-independent manner. Several EJC factors are known to function in mRNA export.

Genes:
  EEF1A1 (123837855): elongation factor 1-alpha [K03231]
  EEF1A2 (123851973): elongation factor 1-alpha [K03231]
  123860426: elongation factor 1-alpha [K03231]
  SENP2 (123863544): sentrin-specific protease 2 (axin associating molecule) [K03345; EC 3.4.22.68]
  NMD3 (123863648): 60S ribosomal export protein NMD3 [K07562]
  TPR (123846185): nucleoprotein TPR [K09291]
  UBE2I (123844322): ubiquitin-conjugating enzyme E2 I [K10577]
  123837549: ATP-dependent RNA helicase UAP56/SUB2 [K12812; EC 5.6.2.7]
  RBM8A (123859176): RNA-binding protein 8A [K12876]
  MAGOHB (123843967): protein mago nashi [K12877]
  MAGOH (123859592): protein mago nashi [K12877]
  THOC1 (123852720): THO complex subunit 1 [K12878]
  THOC2 (123849430): THO complex subunit 2 [K12879]
  THOC3 (123861614): THO complex subunit 3 [K12880]
  ALYREF (123853658): THO complex subunit 4 [K12881]
  NCBP1 (123849813): nuclear cap-binding protein subunit 1 [K12882]
  NCBP2L (123835206): nuclear cap-binding protein subunit 2 [K12883]
  NCBP2 (123863492): nuclear cap-binding protein subunit 2 [K12883]
  EIF4A3 (123853694): ATP-dependent RNA helicase [K13025; EC 5.6.2.7]
  PNN (123861535): pinin [K13114]
  SNUPN (123860995): snurportin-1 [K13151]
  SRRM1 (123859949): serine/arginine repetitive matrix protein 1 [K13171]
  THOC5 (123852936): THO complex subunit 5 [K13174]
  THOC6 (123844387): THO complex subunit 6 [K13175]
  THOC7 (123833663): THO complex subunit 7 [K13176]
  SEC13 (123833561): protein transport protein SEC13 [K14004]
  NXT2 (123848697): NTF2-related export protein 1/2 [K14285]
  NXT1 (123851499): NTF2-related export protein 1/2 [K14285]
  XPOT (123843553): exportin-T [K14288]
  XPO5 (123837749): exportin-5 [K14289]
  XPO1 (123851266): exportin-1 [K14290]
  PHAX (123855874): phosphorylated adapter RNA export protein [K14291]
  KPNB1 (123854066): importin subunit beta-1 [K14293]
  PYM1 (123843653): partner of Y14 and mago [K14294]
  NUP50 (123843158): nuclear pore complex protein Nup50 [K14295]
  NUP153 (123837424): nuclear pore complex protein Nup153 [K14296]
  NUP133 (123846443): nuclear pore complex protein Nup133 [K14300]
  NUP107 (123843526): nuclear pore complex protein Nup107 [K14301]
  NUP160 (123857150): nuclear pore complex protein Nup160 [K14303]
  NUP85 (123853777): nuclear pore complex protein Nup85 [K14304]
  NUP62CL (123834872): nuclear pore complex protein Nup62 [K14306]
  NUP62 (123855889): nuclear pore complex protein Nup62 [K14306]
  NUP58 (123839589): nucleoporin p58/p45 [K14307]
  NUP54 (123848489): nuclear pore complex protein Nup54 [K14308]
  NUP93 (123855442): nuclear pore complex protein Nup93 [K14309]
  NUP205 (123835270): nuclear pore complex protein Nup205 [K14310]
  NUP188 (123850062): nuclear pore complex protein Nup188 [K14311]
  NUP155 (123833701): nuclear pore complex protein Nup155 [K14312]
  NUP210L (123845728): nuclear pore complex protein Nup210 [K14314]
  NUP210 (123864035): nuclear pore complex protein Nup210 [K14314]
  NDC1 (123859588): nucleoporin NDC1 [K14315]
  POM121L2 (123836858): nuclear pore complex protein Nup121 [K14316]
  123844745: nuclear pore complex protein Nup121 [K14316]
  RANGAP1 (123843215): Ran GTPase-activating protein 1 [K14319]
  CASC3 (123854732): protein CASC3 [K14323]
  RNPS1 (123844368): RNA-binding protein with serine-rich domain 1 [K14325]
  123857541: RNA-binding protein with serine-rich domain 1 [K14325]
  UPF1 (123833911): regulator of nonsense transcripts 1 [K14326; EC 5.6.2.5, 5.6.2.3]
  UPF2 (123844232): regulator of nonsense transcripts 2 [K14327]
  UPF3B (123849207): regulator of nonsense transcripts 3 [K14328]
  KPNA5 (123836391): importin subunit alpha-6/7 [K15042]
  KPNA6 (123859852): importin subunit alpha-6/7 [K15042]
  TNPO3 (123835326): transportin-3 [K15436]
  CSE1L (123851868): exportin-2 (importin alpha re-exporter) [K18423]
  XPO7 (123848008): exportin-7 [K18460]
  DDX19B (123855989): ATP-dependent RNA helicase DDX19/DBP5 [K18655; EC 5.6.2.7]
  123855990: ATP-dependent RNA helicase DDX19/DBP5 [K18655; EC 5.6.2.7]
  GLE1 (129045333): nucleoporin GLE1 [K18723]
  TNPO2 (123834058): transportin-2 [K18727]
  TNPO1 (123858935): transportin-1 [K18752]
  IPO4 (123861464): importin-4 [K20221]
  IPO7 (123857384): importin-7 [K20223]
  IPO9 (123846026): importin-9 [K20224]
  TMEM33 (123848613): transmembrane protein 33 [K20724]
  KPNA3 (123839701): importin subunit alpha-4/3 [K23583]
  KPNA4 (123863658): importin subunit alpha-4/3 [K23583]
  KPNA1 (123863438): importin subunit alpha-5 [K23940]
  AHCTF1 (123846315): protein ELYS [K25129]
  XPO4 (123839562): exportin-4 [K25203]
  XPO6 (123844578): exportin-6 [K25204]
